Organism: Methanobacterium bryantii. Proteins placed by automatic annotation (unreviewed entries).

Other members. Genes: ASJ80_03200 (A0A2A2H3U7), ASJ80_05385 (A0A2A2H4R9), ASJ80_09890 (A0A2A2H7T3), ASJ80_13305 (A0A2A2H8T2)

Pathway: protein glycosylation (protein modification) in Methanobacterium bryantii.
